Organism: Coprinopsis cinerea okayama7#130. Proteins placed by automatic annotation (unreviewed entries).

Other members. Genes: CC1G_00075 (A8NWN2)

Pathway: FMN biosynthesis (cofactor biosynthesis) in Coprinopsis cinerea okayama7#130.
